2692424.3 (emmamglass/ProbioticsAndWomensHealth), a genome-scale metabolic model of Acidiluteibacter ferrifornacis: subsystems with one or two reactions
The model file names no subsystems; reactions are grouped by the subsystem or pathway that their identifiers have in BiGG, VMH, KEGG or MetaCyc, so a group may be only a fragment of its pathway.
Identifiers like win:WPG_0611 are KEGG genes, often of other species, which seem to stand in for this genome's matching genes.

Biosynthesis of unsaturated fatty acids
- 3-Oxostearoyl-CoA + NADPH + H+ <-> 3-Hydroxystearoyl-CoA + NADP in the cytosol. rxn07573 (EC 1.1.1.-), encoded by win:WPG_0611 or camy:CSUIS_1507 or kos:KORDIASMS9_02223 or vaf:D1115_14235 or fsn:GS03_02167 or bbe:BBR47_22080 or psty:BFS30_09020 or fpsz:AMR72_01790.

N-Glycan biosynthesis
- GDP-mannose + Dolichyl phosphate + H+ <-> Dolichyl phosphate D-mannose + GDP in the cytosol. GDPmannose:dolichyl-phosphate O-beta-D-mannosyltransferase (EC 2.4.1.83), encoded by nph:NP_4658A or ney:NCS13_1_0136 or ecan:CWI88_10190 or mag:amb1082 or spsc:E2P86_12130 or dalk:DSCA_11400 or mba:Mbar_A1132 or cma:Cmaq_0619 or lacs:H4075_12495.
- UDP-glucose + H+ + Dolichyl phosphate <-> Dolichyl beta-D-glucosyl phosphate + UDP in the cytosol. Dolichyl-phosphate beta-glucosyltransferase (EC 2.4.1.117), encoded by pob:LPB03_16075.

enterobacterial common antigen biosynthesis
- UDP-N-acetylglucosamine + Undecaprenylphosphate <-> UMP + Undecaprenyl diphospho N-acetyl-glucosamine in the cytosol. Udp-N-Acetyl-D-Glucosamine:Undecaprenyl-Phosphate N-Acetyl-D-Glucosamine Phosphotransferase (EC 2.7.8.33), encoded by blq:L21SP5_01443 or gur:Gura_3046 or bbau:AEM51_10305 or ffa:FFWV33_16615 or fib:A6C57_11330 or caby:Cabys_3439.

superpathway of cytosolic glycolysis (plants), pyruvate dehydrogenase and TCA cycle
- CoA + 2-Oxoglutarate + NAD <-> CO2 + Succinyl-CoA + NADH in the cytosol. 2-Oxoglutarate dehydrogenase complex (EC 1.2.1.M9, 1.2.4.2, 1.8.1.4), encoded by scn:Solca_1867 or fte:Fluta_1300 or oho:Oweho_0219 or pgs:CPT03_15820 or fte:Fluta_3279 or alm:AO498_05350.

molybdenum cofactor biosynthesis
- Molybdate + 5'-O-{[({[(5aR,8R,9aR)-2-amino-4-oxo-6-sulfanyl-7-sulfido-3,5,5a,8,9a,10-hexahydro-4H-pyrano[3,2-g]pteridin-8-yl]methoxy}phosphinato)oxy]phosphinato}adenosine + H+ <-> Mo-molybdopterin + H2O + AMP in the cytosol. Adenylyl-Molybdopterin:Molybdate Molybdate Transferase (Amp-Forming) (EC 2.10.1.1), encoded by iva:Isova_2221 or aai:AARI_04680.

Fluorobenzoate degradation
- 5-Fluoromuconolactone + H2O <-> F- + 2 H+ + Maleylacetate in the cytosol. 5-fluoromuconolactone lactonohydrolase (EC 3.1.1.45), encoded by cyc:PCC7424_1898 or pcv:BCS7_00720 or thc:TCCBUS3UF1_17280 or glp:Glo7428_0080.
- 4-Fluoromuconolactone + H2O <-> 2 H+ + F- + Maleylacetate in the cytosol. 4-fluoromuconolactone lactonohydrolase (EC 3.1.1.45), encoded by cyc:PCC7424_1898 or pcv:BCS7_00720 or thc:TCCBUS3UF1_17280 or glp:Glo7428_0080.

cyanate degradation
- H+ + H2CO3 <-> H2O + CO2 in the cytosol. Carbonic acid hydro-lyase (EC 4.2.1.1), encoded by hym:N008_01960 or alg:AQULUS_11450 or scn:Solca_1877 or mei:Msip34_0490 or dar:Daro_0099.

Kdo transfer to lipid IVA III (Chlamydia)
- CMP-KDO + kdo2-lipid iva <-> Kdo3-lipid IVA + CMP + H+ in the cytosol. Cmp-3-Deoxy-D-Manno-Oct-2-Ulosonate:(Kdo)2-Lipid Iva 3-Deoxy-D-Manno-Oct-2-Ulosonate Transferase [(2->8) Glycosidic Bond-Forming] (EC 2.4.99.14), encoded by ttz:FHG85_02460 or hhl:Halha_2401.

Synthesis and degradation of ketone bodies
- HMG-CoA -> Acetyl-CoA + Acetoacetate in the cytosol. Hydroxymethylglutaryl Coenzyme A Lyase (EC 4.1.3.4), encoded by bbau:AEM51_05260.
- Acetoacetate + Succinyl-CoA <-> Succinate + Acetoacetyl-CoA in the cytosol. Succinyl-Coa:Acetoacetate Coa-Transferase (EC 2.8.3.5), encoded by sgn:SGRA_0077 or bfv:C628_06315 or oho:Oweho_2445.

Xylene degradation
- 2-Hydroxy-5-methyl-cis,cis-muconic semialdehyde + H2O + NAD <-> 2-Hydroxy-5-methyl-cis,cis-muconate + NADH + 2 H+ in the cytosol. 2-Hydroxy-5-Methyl-Cis,Cis-Muconic Semialdehyde:Nad+ 6-Oxidoreductase (EC 1.2.1.32), encoded by pact:CA264_17995.

Styrene degradation
- Acrylamide + H2O -> Acrylate + NH3 in the cytosol. Acrylamidase (EC 3.5.1.4), encoded by vei:Veis_0353 or fbt:D770_25305 or lagg:B0E33_10030.

Penicillin and cephalosporin biosynthesis
- Penam + H2O <-> 6-Aminopenicillanate + Carboxylic acid in the cytosol. Penicillin amidohydrolase (EC 3.5.1.11), encoded by talb:FTW19_10555.
- 7a-Hydroxy-o-carbamoyl-deacetylcephalosporin C + S-Adenosyl-L-methionine <-> Cephamycin C + S-Adenosyl-homocysteine + H+ in the cytosol. rxn03615, encoded by aab:A4R43_03230.

S-methyl-5'-thioadenosine degradation III
- H2O + H+ + 5-Methylthioadenosine <-> 5'-Deoxy-5'-methylthioinosine + NH3 in the cytosol. S-Methyl-5'-Thioadenosine Amidohydrolase (EC 3.5.4.31), encoded by ccz:CCALI_01234 or noh:G5V57_24795.

Butirosin and neomycin biosynthesis
- NADPH + FMN + H+ <-> NADP + FMNH2 in the cytosol. FMN reductase (EC 1.5.1.-, 1.5.1.29, 1.5.1.38), encoded by bsm:BSM4216_0724.

Retinol metabolism
- Retinol + NAD <-> Retinal + NADH + H+ in the cytosol. Retinol Dehydrogenase (EC 1.1.1.1, 1.1.1.105), encoded by btk:BT9727_0165.

rebeccamycin biosynthesis
- L-Tryptophan + Cl- + FADH2 + O2 + H+ <-> (2S)-2-azaniumyl-3-(7-chloro-1H-indol-3-yl)propanoate + 2 H2O + FAD in the cytosol. L-tryptophan:FADH2 oxidoreductase (7-halogenating) (EC 1.14.14.7, 1.14.19.9), encoded by mgin:FRZ54_05295 or camu:CA2015_3234.

Polyketide sugar unit biosynthesis
- dTDP-4-amino-4,6-dideoxy-D-glucose + 2-Oxoglutarate <-> L-Glutamate + dTDP-4-oxo-6-deoxy-D-glucose in the cytosol. dTDP-4-amino-4,6-dideoxy-D-glucose:2-oxoglutarate aminotransferase (EC 2.6.1.33), encoded by esh:C1N69_14925.
- dTDP-3-oxo-4,6-dideoxy-D-glucose + L-Glutamate <-> dTDP-3-amino-3,4,6-trideoxy-D-glucose + 2-Oxoglutarate in the cytosol. Dtdp-3-Amino-3,4,6-Trideoxy-D-Glucose:2-Oxoglutarate Aminotransferase (EC 2.6.1.-), encoded by ag:AAC68680.

Dioxin degradation
- SALC + NADH + O2 + 2 H+ -> Catechol + H2O + NAD + CO2 in the cytosol. Salicylate Nadh Oxygen Oxidoreductase 1 Hydroxylating Decarboxylating (EC 1.14.13.1), encoded by fki:FK004_08160.

Polycyclic aromatic hydrocarbon degradation
- 1-Hydroxy-2-naphthoate + NADH + O2 + 2 H+ -> 1,2-Naphthalenediol + H2O + NAD + CO2 in the cytosol. 1-Hydroxy-2-Naphthoate,Nadh:Oxygen Oxidoreductase (2-Hydroxylating, Decarboxylating) (EC 1.14.13.1, 1.14.13.135), encoded by fki:FK004_08160.

Ethylbenzene degradation
- Benzoyl acetyl-CoA + CoA <-> Benzoyl-CoA + Acetyl-CoA in the cytosol. R05506 (EC 2.3.1.-, 2.3.1.16), encoded by sdj:NCTC13534_04903.

D-Alanine metabolism
- L-Alanine <-> D-Alanine in the cytosol. ALAR (EC 5.1.1.1), encoded by fli:Fleli_0871 or oll:CW732_02450.
- 2 D-Alanine + ATP -> ADP + Phosphate + H+ + Ala-Ala in the cytosol. ALAALAr (EC 6.3.2.4), encoded by tmar:MARIT_2087 or hmr:Hipma_0919 or hhy:Halhy_2387.

Ascorbate and aldarate metabolism
- Glucurone + 2 H2O + NAD <-> D-Glucarate + NADH + 3 H+ in the cytosol. D-Glucuronolactone:NAD+ oxidoreductase (EC 1.2.1.3), encoded by nml:Namu_1348 or flu:CHH17_00720 or kos:KORDIASMS9_00960.
- L-Ascorbate 6-phosphate + H2O <-> 3-keto-L-gulonate-6-phosphate in the cytosol. L-ascorbate 6-phosphate lactonase (EC 3.1.1.-), encoded by pbd:PBOR_25150.

Biosynthesis of type II polyketide backbone
- 3,5,7,9,11,13,15-Heptaoxo-hexadecanoyl-[acp] <-> 7,9,12-Octaketide intermediate 1 in the cytosol. R09259, encoded by kphy:AOZ06_32105.

Puromycin biosynthesis
- N-Acetyl-N6,N6,O-tridemethylpuromycin-5'-phosphate + S-Adenosyl-L-methionine -> N-Acetyl-N6,O-didemethylpuromycin-5'-phosphate + S-Adenosyl-homocysteine + H+ in the cytosol. rxn03943 (EC 2.-.-.-), encoded by ag:CAA63163.
- S-Adenosyl-L-methionine + N-Acetyl-N6,O-didemethylpuromycin-5'-phosphate <-> N-Acetyl-O-demethylpuromycin-5'-phosphate + S-Adenosyl-homocysteine + H+ in the cytosol. rxn03944 (EC 2.-.-.-), encoded by ag:CAA63163.

pyruvate fermentation to acetate and lactate I
- NAD + CoA + Pyruvate <-> NADH + CO2 + Acetyl-CoA in the cytosol. Pyruvate Dehydrogenase (EC 1.2.1.-, 1.2.1.M10, 1.2.4.1), encoded by oho:Oweho_0219 or fbt:D770_09275 or bbau:AEM51_02915 or fte:Fluta_3279 or agd:FRZ59_03690 or alm:AO498_05350 or hso:HS_1094.

Aminoacyl-tRNA biosynthesis
- Glu-tRNA(Gln) + H2O + ATP + L-Glutamine <-> Gln-tRNA(Gln) + ADP + Phosphate + L-Glutamate + H+ in the cytosol. Glu-Trna(Gln):L-Glutamine Amido-Ligase(Adp-Forming) (EC 6.3.5.7), encoded by flu:CHH17_17275 or oho:Oweho_3509 or oho:Oweho_2182.
- Asn-tRNA(Asn) + ADP + Phosphate + L-Glutamate + 2 H+ <-> Asp-tRNA(Asn) + H2O + ATP + L-Glutamine in the cytosol. Asp-tRNA(Asn):L-glutamine amido-ligase (ADP-forming) (EC 6.3.5.6), encoded by flu:CHH17_17275 or oho:Oweho_3509 or oho:Oweho_2182.

Carbon fixation pathways in prokaryotes
- NADP + Propionyl-CoA <-> Acrylyl-CoA + NADPH + H+ in the cytosol. Propanoyl-Coa:Nadp+ 2-Oxidoreductase, Nucleus (EC 1.3.1.-, 1.3.1.84), encoded by nko:Niako_1605.

Taurine and hypotaurine metabolism
- ATP + Acetate <-> Acetylphosphate + ADP in the cytosol. Acetate Kinase (Ec:2.7.2.1) (EC 2.7.2.15), encoded by achr:C2U31_11105.

Glycosphingolipid biosynthesis - ganglio series
- GM2 + H2O <-> N-Acetyl-beta-D-galactosamine + GM3 in the cytosol. N-Acetyl-D-galactosaminyl-(N-acetylneuraminyl)-D-galactosyl-D- glucosylceramide N-acetylhexosaminohydrolase (EC 3.2.1.52), encoded by fgg:FSB75_00750.

beta-alanine biosynthesis II
- ATP + CoA + Propionate -> PPi + AMP + H+ + Propionyl-CoA in the cytosol. Propionate--Coa Ligase (EC 6.2.1.1, 6.2.1.17), encoded by mesq:C7H62_2227.

D-Arginine and D-ornithine metabolism
- Ornithine <-> D-Ornithine in the cytosol. Ornithine Racemase (EC 5.1.1.10, 5.1.1.12, 5.1.1.9), encoded by fpf:DCC35_02060.

Carbon fixation in photosynthetic organisms
- D-fructose-6-phosphate + Glyceraldehyde3-phosphate <-> D-Erythrose4-phosphate + D-Xylulose5-phosphate in the cytosol. Transketolase, Putative (EC 2.2.1.1), encoded by tmar:MARIT_1565 or agd:FRZ59_00705.
- Glycerone-phosphate + D-Erythrose4-phosphate <-> Sedoheptulose 1,7-bisphosphate in the cytosol. Sedoheptulose 1,7-Bisphosphate D-Glyceraldehyde-3-Phosphate-Lyase (EC 4.1.2.-, 4.1.2.13), encoded by bbau:AEM51_00715.

Caprolactam degradation
- 2-Oxepanone + H2O -> 6-Hydroxyhexanoate + H+ in the cytosol. epsilon-Caprolactone lactonohydrolase (EC 3.1.1.-, 3.1.1.17), encoded by lmoi:VV02_16325.
- 6-Hydroxyhexanoate + NADP <-> 6-Oxohexanoate + NADPH + H+ in the cytosol. 6-Hydroxyhexanoate:NADP+ oxidoreductase (EC 1.1.1.2), encoded by nob:CW736_01080.

Ether lipid metabolism
- Plasmenylethanolamine + H2O <-> 2-Acyl-1-(1-alkenyl)-sn-glycero-3-phosphate + H+ + Aminoethanol in the cytosol. R07385 (EC 3.1.4.4), encoded by fsi:Flexsi_0525.

nylon-6 oligomer degradation
- N-(6-Aminohexanoyl)-6-aminohexanoate + H2O <-> 2 Epsilcapramine in the cytosol. N-(6-Aminohexanoyl)-6-aminohexanoate amidohydrolase (EC 3.5.1.46), encoded by arr:ARUE_c40930.

fatty acid beta-oxidation II (peroxisome)
- O2 + Hexanoyl-CoA -> (2E)-Hexenoyl-CoA + H2O2 in the cytosol. Acyl-Coa Oxidase (EC 1.3.3.6), encoded by fnu:FN1424 or eat:EAT1b_0815 or bagr:BA6348_04785 or hqi:H9L05_09905.

Butanoate metabolism
- 4-Hydroxybutanoate + Acetyl-CoA <-> 4-Hydroxybutyryl-CoA + Acetate in the cytosol. RXN-8889 (EC 2.8.3.-), encoded by tfr:BR63_10070 or arf:AR1Y2_2846.

Phosphonate and phosphinate metabolism
- Fosfonet + H2O -> Phosphate + Acetate + H+ in the cytosol. Phosphonoacetate phosphonohydrolase (EC 3.11.1.2), encoded by sphx:E5675_16840.

Glucosinolate biosynthesis
- 2-Oxo acid + L-Methionine <-> 4-methylthio 2-oxobutyrate + L-Amino acid in the cytosol. L-methionine:2-oxo-acid aminotransferase (EC 2.6.1.-, 2.6.1.88), encoded by bbau:AEM51_05890.

Sphingolipid metabolism
- Sulfatide + H2O <-> Cerebroside + Sulfate + H+ in the cytosol. Sulfatide sulfohydrolase (EC 3.1.6.1, 3.1.6.8), encoded by vir:X953_15095.

Steroid hormone biosynthesis
- Estrone 3-sulfate + H2O -> Estrone + Sulfate + H+ in the cytosol. Estrone 3-sulfate sulfohydrolase (EC 3.1.6.1, 3.1.6.2), encoded by vir:X953_15095.

superpathway of (Kdo)2-lipid A biosynthesis
- D-Ribulose5-phosphate <-> D-Arabinose5-phosphate in the cytosol. D-Arabinose-5-Phosphate Aldose-Ketose-Isomerase (EC 5.3.1.13), encoded by lul:LPB138_02015.

acetyl-CoA fermentation to butanoate II
- 3-Hydroxybutanoyl-CoA + NADP <-> NADPH + H+ + Acetoacetyl-CoA in the cytosol. (S)-3-Hydroxybutanoyl-CoA:NADP+ oxidoreductase (EC 1.1.1.157, 1.1.1.36), encoded by flu:CHH17_05515.

superpathway of seleno-compound metabolism
- O-Acetyl-L-serine + Selenide <-> Acetate + Selenocysteine in the cytosol. O3-Acetyl-L-serine acetate-lyase (adding hydrogen sulfide) (EC 2.5.1.47), encoded by pfla:Pflav_073950.

dTDP-3-acetamido-alpha-D-fucose biosynthesis
- dTDP-3-amino-3,6-dideoxy-alpha-D-galactopyranose + Acetyl-CoA -> dTDP-3-N-acetyl-alpha-D-fucosamine + CoA + H+ in the cytosol. acetyl-CoA:dTDP-3-amino-3,6-dideoxy-alpha-D-galactopyranose 3-N-acetyltransferase (EC 2.3.1.197), encoded by ag:AAS55721.

capsaicin biosynthesis
- Isobutyryl-CoA + 9 NADPH + 8 H+ + 2 Malonyl-acyl-carrierprotein- <-> (E)-8-methyl-6-nonenoate + 5 H2O + 9 NADP + CoA + 2 ACP in the cytosol. rxn41088_c, no gene assigned.
- 3 H2O + H+ + Isobutyryl-CoA + 2 Malonyl-acyl-carrierprotein- <-> 4 O2 + CoA + 2 ACP + (E)-8-methyl-6-nonenoate in the cytosol. RXN-8926, no gene assigned.

poly(ribitol phosphate) wall teichoic acid biosynthesis I (B. subtilis)
- Undecaprenyl diphospho N-acetyl-glucosamine + UDP-N-acetyl-D-mannosamine <-> N-Acetyl-beta-D-mannosaminyl-1,4-N-acetyl-D- glucosaminyldiphosphoundecaprenol + UDP in the cytosol. Udp-N-Acetyl-D-Mannosamine:N-Acetyl-Beta-D-Glucosaminyldiphosphoundecaprenol Beta-1,4-N-Acetylmannosaminyltransferase (EC 2.4.1.187), no gene assigned.

4-aminophenol degradation
- p-Aminophenol + H2O + H+ <-> NH3 + Quinol in the cytosol. benzene-1,4-diol synthase (EC 3.5.4.-), no gene assigned.

rubber biosynthesis
- Isopentenyldiphosphate + Farnesyldiphosphate -> trans,trans,cis-Geranylgeranyl diphosphate + PPi + H+ in the cytosol. Farnesyl Diphosphate:Isopentenyl Diphosphate Farnesyl Cistransferase (EC 2.5.1.-), no gene assigned.

L-proline biosynthesis II (from arginine)
- H2O + 2 H+ + Citrulline <-> CO2 + NH3 + Ornithine in the cytosol. L-Citrulline N5-carbamoyldihydrolase (EC 3.5.1.20), no gene assigned.

nitrogen fixation II (flavodoxin)
- H2O + ATP + 7 H+ + N2 + 6 Reduced-flavodoxins <-> ADP + Phosphate + 2 NH3 + 6 Oxidized-flavodoxins in the cytosol. Reduced Flavodoxin:Dinitrogen Oxidoreductase (Atp-Hydrolysing) (EC 1.19.6.1), no gene assigned.

iron reduction and absorption
- 2 Fe2+ [extracellular] <-> 2 Fe2+ [cytosol]. RXN-9458.ce, no gene assigned.

pyoverdine I biosynthesis
- 2 N5-formyl-N5-hydroxy-L-ornithine + 11 ATP + L-Glutamate + L-Lysine + L-Arginine + 2 L-Serine + L-Tyrosine + 2 L-Threonine + L-2,4-Diaminobutyrate <-> ferribactin + H2O + 11 PPi + 11 AMP + 22 H+ in the cytosol. rxn42091_c, no gene assigned.
- 2 N5-formyl-N5-hydroxy-L-ornithine + L-Glutamate + L-Lysine + L-Arginine + 2 L-Serine + L-Tyrosine + 2 L-Threonine + L-2,4-Diaminobutyrate <-> ferribactin + 12 H2O in the cytosol. RXN-11126, no gene assigned.

nitrate reduction I (denitrification)
- Nitrite [extracellular] + Nitrate [extracellular] <-> Nitrite [cytosol] + Nitrate [cytosol]. Trans-Rxn0-239.Cp, no gene assigned.

9-decynoate biosynthesis
- Decanoate + ATP + ACP <-> PPi + AMP + H+ + Decanoyl-ACP in the cytosol. acyl-[acyl-carrier-protein] synthetase  (n-C10:0) (EC 6.2.1.20), no gene assigned.

L-leucine degradation I
- NAD + CoA + 4MOP <-> Isovaleryl-CoA + NADH + CO2 in the cytosol. 4-Methyl-2-Oxopentanoate:Nad+ Oxidoreductase (Coa-Mehtylpropanoylating) (EC 1.2.1.25), no gene assigned.

superpathway of phospholipid biosynthesis I (bacteria)
- strcoa + Glycerol-3-phosphate <-> 1-octadecanoyl-sn-glycerol 3-phosphate + CoA in the cytosol. Acyl-Coa:Sn-Glycerol-3-Phosphate 1-O-Acyltransferase (EC 2.3.1.15), no gene assigned.

L-lysine biosynthesis I
- Pyruvate + L-Aspartate4-semialdehyde -> Dihydrodipicolinate + 2 H2O + H+ in the cytosol. L-Aspartate-4-Semialdehyde Hydro-Lyase (Adding Pyruvate And Cyclizing) (EC 4.2.1.52), no gene assigned.

Bisphenol degradation
- H2O + 4-Hydroxyphenylacetate <-> Acetate + Quinol in the cytosol. 4-Hydroxyphenylacetate Hydrolase (EC 3.1.1.-, 3.1.1.2), no gene assigned.

L-methionine biosynthesis IV (archaea)
- 3 H+ + H2S + L-Aspartate4-semialdehyde + 2 Reduced-ferredoxins <-> H2O + Homocysteine + 2 Oxidized-ferredoxins in the cytosol. rxn41427_c (EC 2.8.1.m), no gene assigned.

nitrite-dependent anaerobic methane oxidation
- 2 NO <-> O2 + N2 in the cytosol. R09996, no gene assigned.

hydrogen production I
- NAD + 2 H2 + 2 Oxidized-ferredoxins <-> NADH + 3 H+ + 2 Reduced-ferredoxins in the cytosol. bifurcating [FeFe] hydrogenase (EC 1.12.1.4), no gene assigned.